# Fluorobenzoate degradation - Glutamicibacter creatinolyticus
KEGG pathway gcr00364
Organism: Glutamicibacter creatinolyticus (Prokaryotes > Bacteria > Actinomycetota > Glutamicibacter)
Projected from a reference pathway through KEGG orthologs, so not all of it need apply to this organism.
Class: Metabolism > Xenobiotics biodegradation and metabolism

## Reactions
  5-Fluoromuconolactone => 2-Maleylacetate. 5-Fluoromuconolactone + H2O <=> 2-Maleylacetate + Hydrofluoric acid (R08120, EC 3.1.1.45). Catalysed by carboxymethylenebutenolidase: clcD (GcLGCM259_0039).
  4-Fluoromuconolactone => 2-Maleylacetate. 4-Fluoromuconolactone + H2O <=> 2-Maleylacetate + Hydrofluoric acid (R08121, EC 3.1.1.45). Catalysed by carboxymethylenebutenolidase: clcD.
